# Protein biosynthesis > ribosome biogenesis > large ribosomal subunit (LSU) > LSU processome > pre-60S ribosomal subunit nuclear export > ATP-dependent export factor (MDN1)

Organism: Acer truncatum
Source: MapMan bin assignment (PLAZA 5.0)

Genes assigned to this bin (2):
- Atru.chr1.3813
- Atru.chr1.3816

Identifier: 17.1.2.2.2.4
Parent bin: Protein biosynthesis > ribosome biogenesis > large ribosomal subunit (LSU) > LSU processome > pre-60S ribosomal subunit nuclear export
